Organism: Brassica napus
Source: MapMan bin assignment (PLAZA 5.0)

Genes assigned to this bin (66):
A07p28490, A06p47910, A09p20430, C06p50630, A04p27490, C06p50660, A06p16860, A05p07270, A04p29710, A02p27830, C02p33020, C05p19420, C09p25780, C02p43920, A07p42070, A03p41470, A02p27820, C04p65010, C03p25770, A06p47900, C03p21630, A08p29190, A05p07280, A06p47890, C09p25740,
A09p20350, C07p25950, A03p21760, A09p20050, C02p43930, C06p32040, C09p25440, C09p25810, C04p66990, C07p25930, C04p37810, A07p42090, A09p20440, C02p43950, A02p27860, C06p50640, A09p47640, C07p25940, C06p50650, C09p25820, A03p18570, C02p43960, C02p43990, C08p29850, A05p07260,
A07p42080, A09p20450, C04p08730, C02p43910, C09p25730, A09p20360, C02p43940, A02p20700, C09p25720, C09p25800, A02p27810, A02p27840, A09p20340, C05p19440, C08p20420, A04p05150

MapMan bin: Solute transport > carrier-mediated transport > MFS superfamily > phosphate transporter (PHT1)
Identifier: 24.2.2.6
Parent bin: Solute transport > carrier-mediated transport > MFS superfamily
